# Non-homologous end-joining - Sulfobacillus thermotolerans
KEGG pathway sthr03450
Organism: Sulfobacillus thermotolerans (Prokaryotes > Bacteria > Clostridia > Sulfobacillus)
The steps and any description are KEGG's general ones. This genome's genes are matched to them by orthology.
Class: Genetic Information Processing > Replication and repair

Genes
BXT84_06510: Ku domain-containing protein [K10979]
BXT84_06520: hypothetical protein [K01971; EC 6.5.1.1]
